NAD biosynthesis from 2-amino-3-carboxymuconate semialdehyde in Saccharina japonica
Subsystem of sjapgem S.japonica carotenoid curated, a genome-scale metabolic model of Saccharina japonica. It holds 3 reactions and 5 genes.

1. quinolinate phosphoribosyltransferase (decarboxylating)
   5-phospho-α-D-ribose 1-diphosphate + quinolinate + 2 H+ => β-nicotinate D-ribonucleotide + diphosphate + CO2  (cytosol)
   Genes: (SJ19144) or (SJ04451) or (SJ11253)

2. nicotinate-mononucleotide adenylyltransferase
   ATP + β-nicotinate D-ribonucleotide + H+ => diphosphate + nicotinate adenine dinucleotide  (cytosol)
   Genes: SJ12918

3. NAD+ synthetase, glutamine dependent
   nicotinate adenine dinucleotide + L-glutamine + H2O + ATP => H+ + L-glutamate + AMP + diphosphate + NAD+  (cytosol)
   Genes: SJ20196